MapMan bin: RNA biosynthesis > transcriptional regulation > bZIP  transcription factor superfamily > TGA transcription factor activity
Species: Triticum turgidum
Database: MapMan bin assignment (PLAZA 5.0)
Identifier: 15.5.4.4
Parent bin: RNA biosynthesis > transcriptional regulation > bZIP  transcription factor superfamily
Child terms with annotated genes: RNA biosynthesis > transcriptional regulation > bZIP  transcription factor superfamily > TGA transcription factor activity > transcription factor (TGA) (25); RNA biosynthesis > transcriptional regulation > bZIP  transcription factor superfamily > TGA transcription factor activity > transcriptional co-activator (BOP) (4)

RNA biosynthesis > transcriptional regulation > bZIP  transcription factor superfamily > TGA transcription factor activity > transcription factor (TGA) (25):
TRITD1Bv1G157540, TRITD1Bv1G051710, TRITD3Bv1G186890, TRITD2Bv1G032690, TRITD5Bv1G150110, TRITD2Av1G279460, TRITD6Bv1G074050, TRITD3Bv1G096780, TRITD3Av1G220570, TRITD4Av1G063650, TRITD4Bv1G112190, TRITD5Av1G159790, TRITD5Av1G127710, TRITD3Av1G097090, TRITD3Av1G206330, TRITD7Bv1G047420, TRITD2Bv1G244640, TRITD3Bv1G209470, TRITD4Bv1G058730, TRITD2Av1G025180, TRITD7Av1G071350, TRITD5Bv1G107290, TRITD4Av1G144640, TRITD1Av1G172090, TRITD1Av1G039140

RNA biosynthesis > transcriptional regulation > bZIP  transcription factor superfamily > TGA transcription factor activity > transcriptional co-activator (BOP) (4):
TRITD3Av1G267180, TRITD3Bv1G261570, TRITD5Av1G103540, TRITD5Bv1G084380
